Phosphatidylethanolamine biosynthesis in Flagellimonas flava

Class: Phospholipid metabolism. Proteins placed by automatic annotation (unreviewed entries).

Sub-pathway: phosphatidylethanolamine from CDP-diacylglycerol
Step 2 of 2: phosphatidylserine decarboxylase (EC 4.1.1.65). Genes: psd (SAMN04488116_3169, A0A1M5PDM6)
  a 1,2-diacyl-sn-glycero-3-phospho-L-serine + H(+) = a 1,2-diacyl-sn-glycero-3-phosphoethanolamine + CO2 [RHEA:20828]
